Glutathione metabolism - Cutibacterium granulosum
KEGG pathway cgrn00480
Organism: Cutibacterium granulosum (Prokaryotes > Bacteria > Actinomycetota > Cutibacterium)
Genes are placed on KEGG's reference pathway by orthology. The organism may not use every step.
Class: Metabolism > Metabolism of other amino acids

[Reactions]
* Glutathione => Glutathione disulfide. Hydrogen peroxide + 2 Glutathione <=> Glutathione disulfide + 2 H2O (R00274, EC 1.11.1.9). Catalysed by glutathione peroxidase: bsaA (4412665_01242).
* Cys-Gly => Glycine + L-Cysteine. Cys-Gly + H2O <=> L-Cysteine + Glycine (R00899, EC 3.4.11.1, 3.4.11.2). Catalysed by leucyl aminopeptidase: pepA (4412665_00988); aminopeptidase N: pepN_2 (4412665_01632), pepN_1 (4412665_00154).
* R-S-Cysteinylglycine => S-Substituted L-cysteine + Glycine. R-S-Cysteinylglycine + H2O <=> S-Substituted L-cysteine + Glycine (R04951, EC 3.4.11.1, 3.4.11.2). Catalysed by leucyl aminopeptidase: pepA; aminopeptidase N: pepN_2, pepN_1.
* NADP+ => NADPH. Isocitrate + NADP+ <=> 2-Oxoglutarate + CO2 + NADPH + H+ (R00267, EC 1.1.1.42). Catalysed by isocitrate dehydrogenase: icd (4412665_00732).
* NADP+ => NADPH. 6-Phospho-D-gluconate + NADP+ <=> D-Ribulose 5-phosphate + CO2 + NADPH + H+ (R01528, EC 1.1.1.44). Catalysed by 6-phosphogluconate dehydrogenase: gnd (4412665_00980).
